Glycerophospholipid metabolism in Rhodospirillum centenum SW SW ATCC 51521
Subsystem of EMBL GEMs Rhodospirillum centenum SW SW ATCC 51521, a genome-scale metabolic model of Rhodospirillum centenum SW SW ATCC 51521. It holds 109 reactions and 19 genes.
The model file names no subsystems; reactions are grouped by the subsystem or pathway that their identifiers have in BiGG, VMH, KEGG or MetaCyc, so a group may be only a fragment of its pathway.

1. Acyl-(acyl carrier protein):phosphate acyltransferase (C12:0) (ACPPAT120)
   Dodecanoyl-ACP (n-C12:0ACP) + H+ + Phosphate => Acyl carrier protein + Dodecanoly-phosphate (n-C12:0)  (cytosol)
   Genes: WP_012566519.1

2. Acyl-phosphate:glycerol-3-phosphate acyltransferase (C12:0) (APG3PAT120)
   Dodecanoly-phosphate (n-C12:0) + Glycerol 3-phosphate => 1-dodecanoyl-sn-glycerol 3-phosphate + H+ + Phosphate  (cytosol)
   Genes: WP_012566716.1

3. 1-tetradecanoyl-sn-glycerol 3-phosphate O-acyltransferase (n-C12:0) (AGPAT120), EC 2.3.1.51
   1-dodecanoyl-sn-glycerol 3-phosphate + Dodecanoyl-ACP (n-C12:0ACP) => Acyl carrier protein + 1,2-didodecanoyl-sn-glycerol 3-phosphate  (cytosol)
   Genes: WP_012567768.1 or WP_012569206.1

4. CDP-diacylglycerol synthetase (n-C12:0) (DASYN120), EC 2.7.7.41
   CTP + H+ + 1,2-didodecanoyl-sn-glycerol 3-phosphate => CDP-1,2-didodecanoylglycerol + Diphosphate  (cytosol)
   Genes: WP_012566405.1

5. Phosphatidylglycerol synthase (n-C12:0) (PGSA120), EC 2.7.8.5
   CDP-1,2-didodecanoylglycerol + Glycerol 3-phosphate => CMP + H+ + Phosphatidylglycerophosphate (didodecanoyl, n-C12:0)  (cytosol)
   Genes: WP_012566738.1 or WP_012567067.1

6. Acylphosphatase (C12:0) (APH120)
   Dodecanoly-phosphate (n-C12:0) + H2O => Dodecanoate (n-C12:0) + 2 H+ + Phosphate  (cytosol)
   Genes: WP_041785087.1

7. 2-acyl-glycerophospho-ethanolamine acyltransferase (n-C12:0) (2AGPEAT120)
   2-Acyl-sn-glycero-3-phosphoethanolamine (n-C12:0) + ATP + Dodecanoate (n-C12:0) => AMP + Phosphatidylethanolamine (didodecanoyl, n-C12:0) + Diphosphate  (cytosol)
   Genes: WP_012565389.1

8. 2-acyl-glycerophospho-glycerol acyltransferase (n-C12:0) (2AGPGAT120)
   2-Acyl-sn-glycero-3-phosphoglycerol (n-C12:0) + ATP + Dodecanoate (n-C12:0) => AMP + Phosphatidylglycerol (didodecanoyl, n-C12:0) + Diphosphate  (cytosol)
   Genes: WP_012565389.1

9. Acyl-(acyl carrier protein):phosphate acyltransferase (C14:0) (ACPPAT140)
   H+ + Myristoyl-ACP (n-C14:0ACP) + Phosphate => Acyl carrier protein + Tetradecanoyl-phosphate (n-C14:0)  (cytosol)
   Genes: WP_012566519.1

10. Acyl-phosphate:glycerol-3-phosphate acyltransferase (C14:0) (APG3PAT140)
   Glycerol 3-phosphate + Tetradecanoyl-phosphate (n-C14:0) => 1-tetradecanoyl-sn-glycerol 3-phosphate + H+ + Phosphate  (cytosol)
   Genes: WP_012566716.1

11. 1-tetradecanoyl-sn-glycerol 3-phosphate O-acyltransferase (n-C14:0) (AGPAT140), EC 2.3.1.51
   1-tetradecanoyl-sn-glycerol 3-phosphate + Myristoyl-ACP (n-C14:0ACP) => Acyl carrier protein + 1,2-ditetradecanoyl-sn-glycerol 3-phosphate  (cytosol)
   Genes: WP_012567768.1 or WP_012569206.1

12. CDP-diacylglycerol synthetase (n-C14:0) (DASYN140), EC 2.7.7.41
   CTP + H+ + 1,2-ditetradecanoyl-sn-glycerol 3-phosphate => CDP-1,2-ditetradecanoylglycerol + Diphosphate  (cytosol)
   Genes: WP_012566405.1

13. Phosphatidylglycerol synthase (n-C14:0) (PGSA140)
   CDP-1,2-ditetradecanoylglycerol + Glycerol 3-phosphate => CMP + H+ + Phosphatidylglycerophosphate (ditetradecanoyl, n-C14:0)  (cytosol)
   Genes: WP_012566738.1 or WP_012567067.1

14. Acylphosphatase (C14:0) (APH140)
   H2O + Tetradecanoyl-phosphate (n-C14:0) => 2 H+ + Phosphate + Tetradecanoate (n-C14:0)  (cytosol)
   Genes: WP_041785087.1

15. 2-acyl-glycerophospho-ethanolamine acyltransferase (n-C14:0) (2AGPEAT140)
   2-Acyl-sn-glycero-3-phosphoethanolamine (n-C14:0) + ATP + Tetradecanoate (n-C14:0) => AMP + Phosphatidylethanolamine (ditetradecanoyl, n-C14:0) + Diphosphate  (cytosol)
   Genes: WP_012565389.1

16. 2-acyl-glycerophospho-glycerol acyltransferase (n-C14:0) (2AGPGAT140)
   2-Acyl-sn-glycero-3-phosphoglycerol (n-C14:0) + ATP + Tetradecanoate (n-C14:0) => AMP + Phosphatidylglycerol (ditetradecanoyl, n-C14:0) + Diphosphate  (cytosol)
   Genes: WP_012565389.1

17. Acyl-(acyl carrier protein):phosphate acyltransferase (C14:1) (ACPPAT141)
   H+ + Phosphate + Cis-tetradec-7-enoyl-[acyl-carrier protein] (n-C14:1) => Acyl carrier protein + Tetradecanoyl-phosphate (n-C14:1)  (cytosol)
   Genes: WP_012566519.1

18. Acyl-phosphate:glycerol-3-phosphate acyltransferase (C14:1) (APG3PAT141)
   Glycerol 3-phosphate + Tetradecanoyl-phosphate (n-C14:1) => 1-tetradec-7-enoyl-sn-glycerol 3-phosphate + H+ + Phosphate  (cytosol)
   Genes: WP_012566716.1

19. 1-tetradec-7-enoyl-sn-glycerol 3-phosphate O-acyltransferase (n-C14:1) (AGPAT141), EC 2.3.1.51
   1-tetradec-7-enoyl-sn-glycerol 3-phosphate + Cis-tetradec-7-enoyl-[acyl-carrier protein] (n-C14:1) => Acyl carrier protein + 1,2-ditetradec-7-enoyl-sn-glycerol 3-phosphate  (cytosol)
   Genes: WP_012569206.1

20. CDP-diacylglycerol synthetase (n-C14:1) (DASYN141), EC 2.7.7.41
   CTP + H+ + 1,2-ditetradec-7-enoyl-sn-glycerol 3-phosphate => CDP-1,2-ditetradec-7-enoylglycerol + Diphosphate  (cytosol)
   Genes: WP_012566405.1

21. Phosphatidylglycerol synthase (n-C14:1) (PGSA141)
   CDP-1,2-ditetradec-7-enoylglycerol + Glycerol 3-phosphate => CMP + H+ + Phosphatidylglycerophosphate (ditetradec-7-enoyl, n-C14:1)  (cytosol)
   Genes: WP_012566738.1 or WP_012567067.1

22. Acylphosphatase (C14:1) (APH141)
   H2O + Tetradecanoyl-phosphate (n-C14:1) => 2 H+ + Phosphate + Tetradecenoate (n-C14:1)  (cytosol)
   Genes: WP_041785087.1

23. 2-acyl-glycerophospho-ethanolamine acyltransferase (n-C14:1) (2AGPEAT141)
   2-Acyl-sn-glycero-3-phosphoethanolamine (n-C14:1) + ATP + Tetradecenoate (n-C14:1) => AMP + Phosphatidylethanolamine (ditetradec-7-enoyl, n-C14:1) + Diphosphate  (cytosol)
   Genes: WP_012565389.1

24. 2-acyl-glycerophospho-glycerol acyltransferase (n-C14:1) (2AGPGAT141)
   2-Acyl-sn-glycero-3-phosphoglycerol (n-C14:1) + ATP + Tetradecenoate (n-C14:1) => AMP + Phosphatidylglycerol (ditetradec-7-enoyl, n-C14:1) + Diphosphate  (cytosol)
   Genes: WP_012565389.1

25. Acyl-(acyl carrier protein):phosphate acyltransferase (C16:0) (ACPPAT160)
   H+ + Palmitoyl-ACP (n-C16:0ACP) + Phosphate => Acyl carrier protein + Hexadecanoyl-phosphate (n-C16:0)  (cytosol)
   Genes: WP_012566519.1

26. Acyl-phosphate:glycerol-3-phosphate acyltransferase (C16:0) (APG3PAT160)
   Glycerol 3-phosphate + Hexadecanoyl-phosphate (n-C16:0) => 1-hexadecanoyl-sn-glycerol 3-phosphate + H+ + Phosphate  (cytosol)
   Genes: WP_012566716.1

27. 1-hexadecanoyl-sn-glycerol 3-phosphate O-acyltransferase (n-C16:0) (AGPAT160), EC 2.3.1.51
   1-hexadecanoyl-sn-glycerol 3-phosphate + Palmitoyl-ACP (n-C16:0ACP) => Acyl carrier protein + 1,2-dihexadecanoyl-sn-glycerol 3-phosphate  (cytosol)
   Genes: WP_012567768.1 or WP_012569206.1

28. CDP-diacylglycerol synthetase (n-C16:0) (DASYN160), EC 2.7.7.41
   CTP + H+ + 1,2-dihexadecanoyl-sn-glycerol 3-phosphate => CDP-1,2-dihexadecanoylglycerol + Diphosphate  (cytosol)
   Genes: WP_012566405.1

29. Phosphatidylglycerol synthase (n-C16:0) (PGSA160), EC 2.7.8.5
   CDP-1,2-dihexadecanoylglycerol + Glycerol 3-phosphate => CMP + H+ + Phosphatidylglycerophosphate (dihexadecanoyl, n-C16:0)  (cytosol)
   Genes: WP_012566738.1 or WP_012567067.1

30. Phosphatidylserine syntase (n-C16:0) (PSSA160), EC 2.7.8.8
   CDP-1,2-dihexadecanoylglycerol + L-Serine => CMP + H+ + Phosphatidylserine (dihexadecanoyl, n-C16:0)  (cytosol)
   Genes: WP_012566622.1

31. Phosphatidylserine decarboxylase (n-C16:0) (PSD160), EC 4.1.1.65
   H+ + Phosphatidylserine (dihexadecanoyl, n-C16:0) => CO2 + Phosphatidylethanolamine (dihexadecanoyl, n-C16:0)  (cytosol)
   Genes: WP_012566623.1

32. Phosphatidate phosphatase (n-C16:0) (PAPA160), EC 3.1.3.4
   H2O + 1,2-dihexadecanoyl-sn-glycerol 3-phosphate => 1,2-Diacyl-sn-glycerol (dihexadecanoyl, n-C16:0) + Phosphate  (cytosol)

33. Diacylglycerol kinase (n-C16:0) (DAGK160), EC 2.7.1.107
   1,2-Diacyl-sn-glycerol (dihexadecanoyl, n-C16:0) + ATP => ADP + H+ + 1,2-dihexadecanoyl-sn-glycerol 3-phosphate  (cytosol)
   Genes: WP_012567420.1

34. Acylphosphatase (C16:0) (APH160)
   H2O + Hexadecanoyl-phosphate (n-C16:0) => 2 H+ + Hexadecanoate (n-C16:0) + Phosphate  (cytosol)
   Genes: WP_041785087.1

35. 2-acyl-glycerophospho-ethanolamine acyltransferase (n-C16:0) (2AGPEAT160), EC 2.3.1.40
   2-Acyl-sn-glycero-3-phosphoethanolamine (n-C16:0) + ATP + Hexadecanoate (n-C16:0) => AMP + Phosphatidylethanolamine (dihexadecanoyl, n-C16:0) + Diphosphate  (cytosol)
   Genes: WP_012565389.1

36. 2-acyl-glycerophospho-glycerol acyltransferase (n-C16:0) (2AGPGAT160)
   2-Acyl-sn-glycero-3-phosphoglycerol (n-C16:0) + ATP + Hexadecanoate (n-C16:0) => AMP + Phosphatidylglycerol (dihexadecanoyl, n-C16:0) + Diphosphate  (cytosol)
   Genes: WP_012565389.1

37. Acyl-(acyl carrier protein):phosphate acyltransferase (C16:1) (ACPPAT161)
   H+ + Cis-hexadec-9-enoyl-[acyl-carrier protein] (n-C16:1) + Phosphate => Acyl carrier protein + Hexadecanoyl-phosphate (n-C16:1)  (cytosol)
   Genes: WP_012566519.1

38. Acyl-phosphate:glycerol-3-phosphate acyltransferase (C16:1) (APG3PAT161)
   Glycerol 3-phosphate + Hexadecanoyl-phosphate (n-C16:1) => 1-hexadec-9-enoyl-sn-glycerol 3-phosphate + H+ + Phosphate  (cytosol)
   Genes: WP_012566716.1

39. 1-hexadec-7-enoyl-sn-glycerol 3-phosphate O-acyltransferase (n-C16:1) (AGPAT161), EC 2.3.1.51
   1-hexadec-9-enoyl-sn-glycerol 3-phosphate + Cis-hexadec-9-enoyl-[acyl-carrier protein] (n-C16:1) => Acyl carrier protein + 1,2-dihexadec-9-enoyl-sn-glycerol 3-phosphate  (cytosol)
   Genes: WP_012567768.1 or WP_012569206.1

40. CDP-diacylglycerol synthetase (n-C16:1) (DASYN161), EC 2.7.7.41
   CTP + H+ + 1,2-dihexadec-9-enoyl-sn-glycerol 3-phosphate => CDP-1,2-dihexadec-9-enoylglycerol + Diphosphate  (cytosol)
   Genes: WP_012566405.1

41. Phosphatidylglycerol synthase (n-C16:1) (PGSA161), EC 2.7.8.5
   CDP-1,2-dihexadec-9-enoylglycerol + Glycerol 3-phosphate => CMP + H+ + Phosphatidylglycerophosphate (dihexadec-9-enoyl, n-C16:1)  (cytosol)
   Genes: WP_012566738.1 or WP_012567067.1

42. Acylphosphatase (C16:1) (APH161)
   H2O + Hexadecanoyl-phosphate (n-C16:1) => 2 H+ + Hexadecenoate (n-C16:1) + Phosphate  (cytosol)
   Genes: WP_041785087.1

43. 2-acyl-glycerophospho-ethanolamine acyltransferase (n-C16:1) (2AGPEAT161)
   2-Acyl-sn-glycero-3-phosphoethanolamine (n-C16:1) + ATP + Hexadecenoate (n-C16:1) => AMP + Phosphatidylethanolamine (dihexadec-9enoyl, n-C16:1) + Diphosphate  (cytosol)
   Genes: WP_012565389.1

44. 2-acyl-glycerophospho-glycerol acyltransferase (n-C16:1) (2AGPGAT161)
   2-Acyl-sn-glycero-3-phosphoglycerol (n-C16:1) + ATP + Hexadecenoate (n-C16:1) => AMP + Phosphatidylglycerol (dihexadec-9-enoyl, n-C16:1) + Diphosphate  (cytosol)
   Genes: WP_012565389.1

45. Acyl-(acyl carrier protein):phosphate acyltransferase (C18:0) (ACPPAT180)
   H+ + Octadecanoyl-ACP (n-C18:0ACP) + Phosphate => Acyl carrier protein + Octadecanoyl-phosphate (n-C18:0)  (cytosol)
   Genes: WP_012566519.1

46. Acyl-phosphate:glycerol-3-phosphate acyltransferase (C18:0) (APG3PAT180)
   Glycerol 3-phosphate + Octadecanoyl-phosphate (n-C18:0) => 1-octadecanoyl-sn-glycerol 3-phosphate + H+ + Phosphate  (cytosol)
   Genes: WP_012566716.1

47. 1-octadecanoyl-sn-glycerol 3-phosphate O-acyltransferase (n-C18:0) (AGPAT180), EC 2.3.1.51
   1-octadecanoyl-sn-glycerol 3-phosphate + Octadecanoyl-ACP (n-C18:0ACP) => Acyl carrier protein + 1,2-dioctadecanoyl-sn-glycerol 3-phosphate  (cytosol)
   Genes: WP_012567768.1 or WP_012569206.1

48. CDP-diacylglycerol synthetase (n-C18:0) (DASYN180), EC 2.7.7.41
   CTP + H+ + 1,2-dioctadecanoyl-sn-glycerol 3-phosphate => CDP-1,2-dioctadecanoylglycerol + Diphosphate  (cytosol)
   Genes: WP_012566405.1

49. Phosphatidylglycerol synthase (n-C18:0) (PGSA180), EC 2.7.8.5
   CDP-1,2-dioctadecanoylglycerol + Glycerol 3-phosphate => CMP + H+ + Phosphatidylglycerophosphate (dioctadecanoyl, n-C18:0)  (cytosol)
   Genes: WP_012566738.1 or WP_012567067.1

50. Phosphatidylserine syntase (n-C18:0) (PSSA180), EC 2.7.8.8
   CDP-1,2-dioctadecanoylglycerol + L-Serine => CMP + H+ + Phosphatidylserine (dioctadecanoyl, n-C18:0)  (cytosol)
   Genes: WP_012566622.1

51. Phosphatidylserine decarboxylase (n-C18:0) (PSD180), EC 4.1.1.65
   H+ + Phosphatidylserine (dioctadecanoyl, n-C18:0) => CO2 + Phosphatidylethanolamine (dioctadecanoyl, n-C18:0)  (cytosol)
   Genes: WP_012566623.1

52. Acylphosphatase (C18:0) (APH180)
   H2O + Octadecanoyl-phosphate (n-C18:0) => 2 H+ + Octadecanoate (n-C18:0) + Phosphate  (cytosol)
   Genes: WP_041785087.1

53. 2-acyl-glycerophospho-ethanolamine acyltransferase (n-C18:0) (2AGPEAT180), EC 2.3.1.40
   2-Acyl-sn-glycero-3-phosphoethanolamine (n-C18:0) + ATP + Octadecanoate (n-C18:0) => AMP + Phosphatidylethanolamine (dioctadecanoyl, n-C18:0) + Diphosphate  (cytosol)
   Genes: WP_012565389.1

54. 2-acyl-glycerophospho-glycerol acyltransferase (n-C18:0) (2AGPGAT180)
   2-Acyl-sn-glycero-3-phosphoglycerol (n-C18:0) + ATP + Octadecanoate (n-C18:0) => AMP + Phosphatidylglycerol (dioctadecanoyl, n-C18:0) + Diphosphate  (cytosol)
   Genes: WP_012565389.1

55. Acyl-(acyl carrier protein):phosphate acyltransferase (C18:1) (ACPPAT181)
   H+ + Cis-octadec-11-enoyl-[acyl-carrier protein] (n-C18:1) + Phosphate => Acyl carrier protein + Octadecanoyl-phosphate (n-C18:1)  (cytosol)
   Genes: WP_012566519.1

56. Acyl-phosphate:glycerol-3-phosphate acyltransferase (C18:1) (APG3PAT181)
   Glycerol 3-phosphate + Octadecanoyl-phosphate (n-C18:1) => 1-octadec-11-enoyl-sn-glycerol 3-phosphate + H+ + Phosphate  (cytosol)
   Genes: WP_012566716.1

57. 1-octadec-7-enoyl-sn-glycerol 3-phosphate O-acyltransferase (n-C18:1) (AGPAT181), EC 2.3.1.51
   1-octadec-11-enoyl-sn-glycerol 3-phosphate + Cis-octadec-11-enoyl-[acyl-carrier protein] (n-C18:1) => Acyl carrier protein + 1,2-dioctadec-11-enoyl-sn-glycerol 3-phosphate  (cytosol)
   Genes: WP_012567768.1 or WP_012569206.1

58. CDP-diacylglycerol synthetase (n-C18:1) (DASYN181), EC 2.7.7.41
   CTP + H+ + 1,2-dioctadec-11-enoyl-sn-glycerol 3-phosphate => CDP-1,2-dioctadec-11-enoylglycerol + Diphosphate  (cytosol)
   Genes: WP_012566405.1

59. Phosphatidylglycerol synthase (n-C18:1) (PGSA181), EC 2.7.8.5
   CDP-1,2-dioctadec-11-enoylglycerol + Glycerol 3-phosphate => CMP + H+ + Phosphatidylglycerophosphate (dioctadec-11-enoyl, n-C18:1)  (cytosol)
   Genes: WP_012566738.1 or WP_012567067.1

60. Acylphosphatase (C18:1) (APH181)
   H2O + Octadecanoyl-phosphate (n-C18:1) => 2 H+ + Octadecenoate (n-C18:1) + Phosphate  (cytosol)
   Genes: WP_041785087.1

61. 2-acyl-glycerophospho-ethanolamine acyltransferase (n-C18:1) (2AGPEAT181)
   2-Acyl-sn-glycero-3-phosphoethanolamine (n-C18:1) + ATP + Octadecenoate (n-C18:1) => AMP + Phosphatidylethanolamine (dioctadec-11-enoyl, n-C18:1) + Diphosphate  (cytosol)
   Genes: WP_012565389.1

62. 2-acyl-glycerophospho-glycerol acyltransferase (n-C18:1) (2AGPGAT181)
   2-Acyl-sn-glycero-3-phosphoglycerol (n-C18:1) + ATP + Octadecenoate (n-C18:1) => AMP + Phosphatidylglycerol (dioctadec-11-enoyl, n-C18:1) + Diphosphate  (cytosol)
   Genes: WP_012565389.1

63. Diacylglycerol kinase (n-C12:0) (DAGK120)
   1,2-Diacyl-sn-glycerol (didodecanoyl, n-C12:0) + ATP => ADP + H+ + 1,2-didodecanoyl-sn-glycerol 3-phosphate  (cytosol)
   Genes: WP_012567420.1

64. Diacylglycerol kinase (n-C14:0) (DAGK140)
   1,2-Diacyl-sn-glycerol (ditetradecanoyl, n-C14:0) + ATP => ADP + H+ + 1,2-ditetradecanoyl-sn-glycerol 3-phosphate  (cytosol)
   Genes: WP_012567420.1

65. Diacylglycerol kinase (n-C14:1) (DAGK141)
   1,2-Diacyl-sn-glycerol (ditetradec-7-enoyl, n-C14:1) + ATP => ADP + H+ + 1,2-ditetradec-7-enoyl-sn-glycerol 3-phosphate  (cytosol)
   Genes: WP_012567420.1

66. Diacylglycerol kinase (n-C16:1) (DAGK161)
   1,2-Diacyl-sn-glycerol (dihexadec-9-enoyl, n-C16:1) + ATP => ADP + H+ + 1,2-dihexadec-9-enoyl-sn-glycerol 3-phosphate  (cytosol)
   Genes: WP_012567420.1

67. Diacylglycerol kinase (n-C18:0) (DAGK180)
   1,2-Diacyl-sn-glycerol (dioctadecanoyl, n-C18:0) + ATP => ADP + H+ + 1,2-dioctadecanoyl-sn-glycerol 3-phosphate  (cytosol)
   Genes: WP_012567420.1

68. Diacylglycerol kinase (n-C18:1) (DAGK181)
   1,2-Diacyl-sn-glycerol (dioctadec-11-enoyl, n-C18:1) + ATP => ADP + H+ + 1,2-dioctadec-11-enoyl-sn-glycerol 3-phosphate  (cytosol)
   Genes: WP_012567420.1

69. Lysophospholipase L2 (2-acylglycerophosphoethanolamine, n-C16:0) (LPLIPAL2E160), EC 3.1.1.5
   2-Acyl-sn-glycero-3-phosphoethanolamine (n-C16:0) + H2O => Sn-Glycero-3-phosphoethanolamine + H+ + Hexadecanoate (n-C16:0)  (cytosol)
   Genes: WP_012568708.1

70. Glycerophosphodiester phosphodiesterase (Glycerophosphoethanolamine) (GPDDA2), EC 3.1.4.46
   Sn-Glycero-3-phosphoethanolamine + H2O => Ethanolamine + Glycerol 3-phosphate + H+  (cytosol)
   Genes: WP_012565529.1 or WP_012568089.1 or WP_049766721.1

71. Glycerol-3-phosphate dehydrogenase (NAD) (G3PD1), EC 1.1.1.94
   Glycerol 3-phosphate + NAD+ <=> Dihydroxyacetone phosphate + H+ + NADH  (cytosol)
   Genes: WP_012567531.1 or WP_012569097.1

72. Lysophospholipase L2 (2-acylglycerophosphoethanolamine, n-C18:0) (LPLIPAL2E180), EC 3.1.1.5
   2-Acyl-sn-glycero-3-phosphoethanolamine (n-C18:0) + H2O => Sn-Glycero-3-phosphoethanolamine + H+ + Octadecanoate (n-C18:0)  (cytosol)
   Genes: WP_012568708.1

73. Lysophospholipase L2 (2-acylglycerophosphoglycerol, n-C12:0) (LPLIPAL2G120)
   2-Acyl-sn-glycero-3-phosphoglycerol (n-C12:0) + H2O => Dodecanoate (n-C12:0) + Glycerophosphoglycerol + H+  (cytosol)
   Genes: WP_012568708.1

74. Glycerophosphodiester phosphodiesterase (Glycerophosphoglycerol) (GPDDA4), EC 3.1.4.46
   Glycerophosphoglycerol + H2O => Glycerol + Glycerol 3-phosphate + H+  (cytosol)
   Genes: WP_012568089.1

75. Lysophospholipase L2 (2-acylglycerophosphoglycerol, n-C14:0) (LPLIPAL2G140)
   2-Acyl-sn-glycero-3-phosphoglycerol (n-C14:0) + H2O => Glycerophosphoglycerol + H+ + Tetradecanoate (n-C14:0)  (cytosol)
   Genes: WP_012568708.1

76. Lysophospholipase L2 (2-acylglycerophosphoglycerol, n-C14:1) (LPLIPAL2G141)
   2-Acyl-sn-glycero-3-phosphoglycerol (n-C14:1) + H2O => Glycerophosphoglycerol + H+ + Tetradecenoate (n-C14:1)  (cytosol)
   Genes: WP_012568708.1

77. Lysophospholipase L2 (2-acylglycerophosphoglycerol, n-C16:0) (LPLIPAL2G160)
   2-Acyl-sn-glycero-3-phosphoglycerol (n-C16:0) + H2O => Glycerophosphoglycerol + H+ + Hexadecanoate (n-C16:0)  (cytosol)
   Genes: WP_012568708.1

78. Lysophospholipase L2 (2-acylglycerophosphoglycerol, n-C16:1) (LPLIPAL2G161)
   2-Acyl-sn-glycero-3-phosphoglycerol (n-C16:1) + H2O => Glycerophosphoglycerol + H+ + Hexadecenoate (n-C16:1)  (cytosol)
   Genes: WP_012568708.1

79. Lysophospholipase L2 (2-acylglycerophosphoglycerol, n-C18:0) (LPLIPAL2G180)
   2-Acyl-sn-glycero-3-phosphoglycerol (n-C18:0) + H2O => Glycerophosphoglycerol + H+ + Octadecanoate (n-C18:0)  (cytosol)
   Genes: WP_012568708.1

80. Lysophospholipase L2 (2-acylglycerophosphoglycerol, n-C18:1) (LPLIPAL2G181)
   2-Acyl-sn-glycero-3-phosphoglycerol (n-C18:1) + H2O => Glycerophosphoglycerol + H+ + Octadecenoate (n-C18:1)  (cytosol)
   Genes: WP_012568708.1

81. Phosphatidate phosphatase (periplasmic, n-C12:0) (PAPA120pp)
   H2O + 1,2-didodecanoyl-sn-glycerol 3-phosphate => 1,2-Diacyl-sn-glycerol (didodecanoyl, n-C12:0) + Phosphate  (periplasm)

82. Phosphatidate phosphatase (periplasmic, n-C14:0) (PAPA140pp)
   H2O + 1,2-ditetradecanoyl-sn-glycerol 3-phosphate => 1,2-Diacyl-sn-glycerol (ditetradecanoyl, n-C14:0) + Phosphate  (periplasm)

83. Phosphatidate phosphatase (periplasmic, n-C14:1) (PAPA141pp)
   H2O + 1,2-ditetradec-7-enoyl-sn-glycerol 3-phosphate => 1,2-Diacyl-sn-glycerol (ditetradec-7-enoyl, n-C14:1) + Phosphate  (periplasm)

84. Phosphatidate phosphatase (periplasmic, n-C16:1) (PAPA161pp)
   H2O + 1,2-dihexadec-9-enoyl-sn-glycerol 3-phosphate => 1,2-Diacyl-sn-glycerol (dihexadec-9-enoyl, n-C16:1) + Phosphate  (periplasm)

85. Phosphatidate phosphatase (periplasmic, n-C18:0) (PAPA180pp)
   H2O + 1,2-dioctadecanoyl-sn-glycerol 3-phosphate => 1,2-Diacyl-sn-glycerol (dioctadecanoyl, n-C18:0) + Phosphate  (periplasm)

86. Phosphatidate phosphatase (periplasmic, n-C18:1) (PAPA181pp)
   H2O + 1,2-dioctadec-11-enoyl-sn-glycerol 3-phosphate => 1,2-Diacyl-sn-glycerol (dioctadec-11-enoyl, n-C18:1) + Phosphate  (periplasm)

87. Phosphatidylglycerol phosphate phosphatase (periplasm, n-C14:0) (PGPP120pp), EC 3.1.3.27
   H2O + Phosphatidylglycerophosphate (didodecanoyl, n-C12:0) => Phosphatidylglycerol (didodecanoyl, n-C12:0) + Phosphate  (periplasm)

88. Phospholipase A1 (phosphatidylglycerol, n-C12:0) (periplasm) (PLIPA1G120pp)
   H2O + Phosphatidylglycerol (didodecanoyl, n-C12:0) => 2-Acyl-sn-glycero-3-phosphoglycerol (n-C12:0) + Dodecanoate (n-C12:0) + H+  (periplasm)

89. Phosphatidylglycerol phosphate phosphatase (periplasm, n-C14:0) (PGPP140pp)
   H2O + Phosphatidylglycerophosphate (ditetradecanoyl, n-C14:0) => Phosphatidylglycerol (ditetradecanoyl, n-C14:0) + Phosphate  (periplasm)

90. Phospholipase A1 (phosphatidylglycerol, n-C14:0) (periplasm) (PLIPA1G140pp)
   H2O + Phosphatidylglycerol (ditetradecanoyl, n-C14:0) => 2-Acyl-sn-glycero-3-phosphoglycerol (n-C14:0) + H+ + Tetradecanoate (n-C14:0)  (periplasm)

91. Phosphatidylglycerol phosphate phosphatase (periplasm, n-C14:1) (PGPP141pp)
   H2O + Phosphatidylglycerophosphate (ditetradec-7-enoyl, n-C14:1) => Phosphatidylglycerol (ditetradec-7-enoyl, n-C14:1) + Phosphate  (periplasm)

92. Phospholipase A1 (phosphatidylglycerol, n-C14:1) (periplasm) (PLIPA1G141pp)
   H2O + Phosphatidylglycerol (ditetradec-7-enoyl, n-C14:1) => 2-Acyl-sn-glycero-3-phosphoglycerol (n-C14:1) + H+ + Tetradecenoate (n-C14:1)  (periplasm)

93. Phosphatidylglycerol phosphate phosphatase (periplasm, n-C16:0) (PGPP160pp), EC 3.1.3.27
   H2O + Phosphatidylglycerophosphate (dihexadecanoyl, n-C16:0) => Phosphatidylglycerol (dihexadecanoyl, n-C16:0) + Phosphate  (periplasm)

94. Phospholipase A1 (phosphatidylglycerol, n-C16:0) (periplasm) (PLIPA1G160pp)
   H2O + Phosphatidylglycerol (dihexadecanoyl, n-C16:0) => 2-Acyl-sn-glycero-3-phosphoglycerol (n-C16:0) + H+ + Hexadecanoate (n-C16:0)  (periplasm)

95. Phosphatidylglycerol phosphate phosphatase (periplasm, n-C16:1) (PGPP161pp), EC 3.1.3.27
   H2O + Phosphatidylglycerophosphate (dihexadec-9-enoyl, n-C16:1) => Phosphatidylglycerol (dihexadec-9-enoyl, n-C16:1) + Phosphate  (periplasm)

96. Phospholipase A1 (phosphatidylglycerol, n-C16:1) (periplasm) (PLIPA1G161pp)
   H2O + Phosphatidylglycerol (dihexadec-9-enoyl, n-C16:1) => 2-Acyl-sn-glycero-3-phosphoglycerol (n-C16:1) + H+ + Hexadecenoate (n-C16:1)  (periplasm)

97. Phosphatidylglycerol phosphate phosphatase (periplasm, n-C18:0) (PGPP180pp), EC 3.1.3.27
   H2O + Phosphatidylglycerophosphate (dioctadecanoyl, n-C18:0) => Phosphatidylglycerol (dioctadecanoyl, n-C18:0) + Phosphate  (periplasm)

98. Phospholipase A1 (phosphatidylglycerol, n-C18:0) (periplasm) (PLIPA1G180pp)
   H2O + Phosphatidylglycerol (dioctadecanoyl, n-C18:0) => 2-Acyl-sn-glycero-3-phosphoglycerol (n-C18:0) + H+ + Octadecanoate (n-C18:0)  (periplasm)

99. Phosphatidylglycerol phosphate phosphatase (periplasm, n-C18:1) (PGPP181pp), EC 3.1.3.27
   H2O + Phosphatidylglycerophosphate (dioctadec-11-enoyl, n-C18:1) => Phosphatidylglycerol (dioctadec-11-enoyl, n-C18:1) + Phosphate  (periplasm)

100. Phospholipase A1 (phosphatidylglycerol, n-C18:1) (periplasm) (PLIPA1G181pp)
   H2O + Phosphatidylglycerol (dioctadec-11-enoyl, n-C18:1) => 2-Acyl-sn-glycero-3-phosphoglycerol (n-C18:1) + H+ + Octadecenoate (n-C18:1)  (periplasm)

101. Phospholipase A1 (phosphatidylethanolamine, n-C12:0) (periplasm) (PLIPA1E120pp)
   H2O + Phosphatidylethanolamine (didodecanoyl, n-C12:0) => 2-Acyl-sn-glycero-3-phosphoethanolamine (n-C12:0) + Dodecanoate (n-C12:0) + H+  (periplasm)

102. Phospholipase A1 (phosphatidylethanolamine, n-C14:0) (periplasm) (PLIPA1E140pp)
   H2O + Phosphatidylethanolamine (ditetradecanoyl, n-C14:0) => 2-Acyl-sn-glycero-3-phosphoethanolamine (n-C14:0) + H+ + Tetradecanoate (n-C14:0)  (periplasm)

103. Phospholipase A1 (phosphatidylethanolamine, n-C14:1) (periplasm) (PLIPA1E141pp)
   H2O + Phosphatidylethanolamine (ditetradec-7-enoyl, n-C14:1) => 2-Acyl-sn-glycero-3-phosphoethanolamine (n-C14:1) + H+ + Tetradecenoate (n-C14:1)  (periplasm)

104. Phospholipase A1 (phosphatidylethanolamine, n-C16:0) (periplasm) (PLIPA1E160pp), EC 3.1.1.32
   H2O + Phosphatidylethanolamine (dihexadecanoyl, n-C16:0) => 2-Acyl-sn-glycero-3-phosphoethanolamine (n-C16:0) + H+ + Hexadecanoate (n-C16:0)  (periplasm)

105. Phospholipase A1 (phosphatidylethanolamine, n-C16:1) (periplasm) (PLIPA1E161pp)
   H2O + Phosphatidylethanolamine (dihexadec-9enoyl, n-C16:1) => 2-Acyl-sn-glycero-3-phosphoethanolamine (n-C16:1) + H+ + Hexadecenoate (n-C16:1)  (periplasm)

106. Phospholipase A1 (phosphatidylethanolamine, n-C18:0) (periplasm) (PLIPA1E180pp), EC 3.1.1.32
   H2O + Phosphatidylethanolamine (dioctadecanoyl, n-C18:0) => 2-Acyl-sn-glycero-3-phosphoethanolamine (n-C18:0) + H+ + Octadecanoate (n-C18:0)  (periplasm)

107. Phospholipase A1 (phosphatidylethanolamine, n-C18:1) (periplasm) (PLIPA1E181pp)
   H2O + Phosphatidylethanolamine (dioctadec-11-enoyl, n-C18:1) => 2-Acyl-sn-glycero-3-phosphoethanolamine (n-C18:1) + H+ + Octadecenoate (n-C18:1)  (periplasm)

108. Phospholipase A2 (phosphatidate, n-C16:0) (periplasm) (PLIPA2A160pp), EC 3.1.1.4
   H2O + 1,2-dihexadecanoyl-sn-glycerol 3-phosphate => 1-hexadecanoyl-sn-glycerol 3-phosphate + H+ + Hexadecanoate (n-C16:0)  (periplasm)

109. Lysophospholipase L1 (2-acylglycerophosphotidate, n-C16:0) (periplasm) (LPLIPAL1A160pp), EC 3.1.1.5
   1-hexadecanoyl-sn-glycerol 3-phosphate + H2O => Glycerol 3-phosphate + H+ + Hexadecanoate (n-C16:0)  (periplasm)
   Genes: WP_012568232.1

Genes: WP_012565389.1, WP_012566519.1, WP_012567768.1, WP_012569206.1, WP_012566716.1, WP_041785087.1, WP_012567420.1, WP_012566405.1, WP_012567531.1, WP_012569097.1, WP_012565529.1, WP_012568089.1, WP_049766721.1, WP_012568232.1, WP_012568708.1, WP_012566738.1, WP_012567067.1, WP_012566623.1, WP_012566622.1